Isoleucine, leucine, valine biosynthesis in Cryptobacterium curtum DSM 15641

Genome GCF_000023845.1 (Actinomycetota); 9 of 11 orthologous groups present.

- IlvB, Acetolactate synthase large subunit (COG0028; EC 2.2.1.6): CCUR_RS04375 (WP_012803273.1, 623 aa), CCUR_RS05170 (WP_012803421.1, 663 aa)
  2 pyruvate + H(+) = (2S)-2-acetolactate + CO2
- IlvH, Acetolactate synthase small subunit (COG0440; EC 2.2.1.6): CCUR_RS04370 (WP_012803272.1, 162 aa)
  2 pyruvate + H(+) = (2S)-2-acetolactate + CO2
- IlvC, Ketol-acid reductoisomerase (COG0059; EC 1.1.1.86): CCUR_RS04365 (WP_012803271.1, 331 aa)
  (1) (2R)-2,3-dihydroxy-3-methylbutanoate + NADP(+) = (2S)-2-acetolactate + NADPH + H(+). (2) (2R,3R)-2,3-dihydroxy-3-methylpentanoate + NADP(+) = (S)-2-ethyl-2-hydroxy-3-oxobutanoate + NADPH + H(+)
- IlvD, Dihydroxyacid dehydratase (COG0129; EC 4.2.1.9): CCUR_RS04380 (WP_012803274.1, 552 aa)
  (2R)-2,3-dihydroxy-3-methylbutanoate = 3-methyl-2-oxobutanoate + H2O
- LeuA, Isopropylmalate synthase (COG0119; EC 2.3.3.13): CCUR_RS04360 (WP_012803270.1, 513 aa)
  3-methyl-2-oxobutanoate + acetyl-CoA + H2O = (2S)-2-isopropylmalate + CoA + H(+)
- LeuC, 3-isopropylmalate dehydratase large subunit (COG0065; EC 4.2.1.33): CCUR_RS02170 (WP_012802848.1, 423 aa)
  (2R,3S)-3-isopropylmalate = (2S)-2-isopropylmalate
- LeuD, 3-isopropylmalate dehydratase small subunit (COG0066; EC 4.2.1.33): CCUR_RS02175 (WP_012802849.1, 178 aa)
  (2R,3S)-3-isopropylmalate = (2S)-2-isopropylmalate
- IlvE, Branched-chain amino acid aminotransferase (COG0115; EC 2.6.1.42): CCUR_RS07130 (WP_012802597.1, 389 aa)
  L-leucine + 2-oxoglutarate = 4-methyl-2-oxopentanoate + L-glutamate
- AspB, Alanine aminotransferase (COG0436; EC 2.6.1.2): CCUR_RS00795 (WP_012802584.1, 372 aa), CCUR_RS00985 (WP_012802621.1, 393 aa)
  L-alanine + 2-oxoglutarate = pyruvate + L-glutamate
Not found in this genome: IlvA (COG1171), TyrB (COG1448)
